Glycolate biosynthesis in Lonepinella koalarum

Class: Organic acid metabolism. Proteins placed by automatic annotation (unreviewed entries).

Sub-pathway: glycolate from 2-phosphoglycolate
Step 1 of 1: phosphoglycolate phosphatase (EC 3.1.3.18). Genes: EV692_0145 (A0A4R1L2A5)
  2-phosphoglycolate + H2O = glycolate + phosphate [RHEA:14369]
